# RNA biosynthesis > DNA-dependent RNA polymerase (Pol) complexes > Pol IV catalytic components > subunit 1

Organism: Lolium perenne
Source: MapMan bin assignment (PLAZA 5.0)

Genes assigned to this bin (2):
- V3.Lp_chr1_0G4278
- V3.Lp_chr1_0G4286

Identifier: 15.1.4.1
Parent bin: RNA biosynthesis > DNA-dependent RNA polymerase (Pol) complexes > Pol IV catalytic components
